Pathway: Propanoate metabolism - Leptotrichia alba
KEGG pathway lala00640
Organism: Leptotrichia alba (Prokaryotes > Bacteria > Fusobacteriota > Leptotrichia)
The steps and any description are KEGG's general ones. This genome's genes are matched to them by orthology.
Only part of this genome's gene assignments is listed here.
Class: Metabolism > Carbohydrate metabolism

Reactions:
Propanoyl phosphate <=> Propanoyl-CoA. Propanoyl-CoA + Orthophosphate <=> Propanoyl phosphate + CoA (R00921, EC 2.3.1.8). Catalysed by phosphate acetyltransferase: pta (AB8B28_01350).
2-Oxobutanoate <=> Propanoyl-CoA. 2-Oxobutanoate + CoA <=> Propanoyl-CoA + Formate (R06987, EC 2.3.1.54). Catalysed by formate C-acetyltransferase: pflB (AB8B28_01640).
Acetyl-CoA => Malonyl-CoA. ATP + Acetyl-CoA + HCO3- <=> ADP + Orthophosphate + Malonyl-CoA (R00742, EC 6.4.1.2). Catalysed by acetyl-CoA carboxylase, biotin carboxylase subunit: accC (AB8B28_01825); acetyl-CoA carboxylase carboxyl transferase subunit beta: accD (AB8B28_02730); acetyl-CoA carboxylase biotin carboxyl carrier protein: AB8B28_01820.
Propane-1,2-diol <=> (S)-Lactaldehyde. Propane-1,2-diol + NAD+ <=> (S)-Lactaldehyde + NADH + H+ (R02257, EC 1.1.1.77). Catalysed by lactaldehyde reductase: fucO (AB8B28_03730).
